Pathway: Linoleic acid metabolism - Felis catus (domestic cat)
KEGG pathway fca00591
Organism: Felis catus (domestic cat) (Eukaryotes > Animals > Mammals > Carnivora)
Genes are placed on KEGG's reference pathway by orthology. The organism may not use every step.
Class: Metabolism > Lipid metabolism

Reactions:
* Phosphatidylcholine => Linoleate. Phosphatidylcholine + H2O <=> 1-Acyl-sn-glycero-3-phosphocholine + Linoleate (R07064, EC 3.1.1.4). Catalysed by secretory phospholipase A2: 101091384, PLA2G2D (101091639), PLA2G2F (101091884), PLA2G12B (101083969), PLA2G5 (101091796), PLA2G3 (101096267), PLA2G1B (101095522), PLA2G10 (101081105), PLA2G2C (101092035); phospholipase B1, membrane-associated: PLB1 (101089599); cytosolic phospholipase A2: PLA2G4E (101082828), PLA2G4A (101082033), 101083342, PLA2G4F (101082574), PLA2G4D (101082829); calcium-independent phospholipase A2: PLA2G6 (101095350); HRAS-like suppressor 3: PLAAT3 (101090719).
* Linoleate => 9(10)-EpOME. Linoleate + Oxygen + NADPH + H+ <=> 9(10)-EpOME + NADP+ + H2O (R07055, EC 1.14.14.1, 1.14.14.-). Catalysed by cytochrome P450 family 1 subfamily A2: CYP1A2 (554345); cytochrome P450 family 2 subfamily C: 101089804, CYP2C41 (101089396); cytochrome P450 family 2 subfamily E1: CYP2E1 (554227); cytochrome P450 family 2 subfamily J: CYP2J2 (101097746); cytochrome P450 family 3 subfamily A: CYP3A131 (100652377), CYP3A132 (100642187).
* Linoleate => 12(13)-EpOME. Linoleate + Oxygen + NADPH + H+ <=> 12(13)-EpOME + NADP+ + H2O (R07056, EC 1.14.14.1, 1.14.14.-). Catalysed by cytochrome P450 family 1 subfamily A2: CYP1A2; cytochrome P450 family 2 subfamily C: 101089804, CYP2C41; cytochrome P450 family 2 subfamily E1: CYP2E1; cytochrome P450 family 2 subfamily J: CYP2J2; cytochrome P450 family 3 subfamily A: CYP3A131, CYP3A132.
